Carbohydrate metabolism > gluconeogenesis > pyruvate orthophosphate dikinase activity > pyruvate orthophosphate dikinase
Carica papaya, MapMan bin assignment (PLAZA 5.0)

Identifier: 3.10.2.1
Parent bin: Carbohydrate metabolism > gluconeogenesis > pyruvate orthophosphate dikinase activity

Genes assigned to this bin (1):
- Cpa.g.sc16.74
